Organism: Brassica napus
Source: MapMan bin assignment (PLAZA 5.0)

Genes assigned to this bin (10):
A04p28460 C03p45360 A03p20600 A05p08640 A05p37440 C04p10730 C05p56010 C04p65760 A03p37360 C03p24200

MapMan bin: Protein biosynthesis > ribosome biogenesis > small ribosomal subunit (SSU) > SSU proteome > component RPS5
Identifier: 17.1.3.1.6
Parent bin: Protein biosynthesis > ribosome biogenesis > small ribosomal subunit (SSU) > SSU proteome
